# RNA biosynthesis > DNA-dependent RNA polymerase (Pol) complexes > Pol I-V shared regulatory components > subunit 6

Organism: Calamus simplicifolius
Source: MapMan bin assignment (PLAZA 5.0)

Genes assigned to this bin (3):
- CALSI_Maker00025388
- CALSI_Maker00016457
- CALSI_Maker00048519

Identifier: 15.1.6.4
Parent bin: RNA biosynthesis > DNA-dependent RNA polymerase (Pol) complexes > Pol I-V shared regulatory components
